Porphyrin metabolism - Corynebacterium urealyticum DSM 7111
KEGG pathway cua00860
Organism: Corynebacterium urealyticum DSM 7111 (Prokaryotes > Bacteria > Actinomycetota > Corynebacterium)
The steps and any description are KEGG's general ones. This genome's genes are matched to them by orthology.
Class: Metabolism > Metabolism of cofactors and vitamins

## Heme biosynthesis, bacteria, glutamyl-tRNA => coproporphyrin III => heme (module M00926, complete in this genome)
Step 1: L-Glutamyl-tRNA(Glu) => (S)-4-Amino-5-oxopentanoate. L-Glutamyl-tRNA(Glu) + NADPH + H+ <=> (S)-4-Amino-5-oxopentanoate + tRNA(Glu) + NADP+ (R04109, EC 1.2.1.70). Catalysed by glutamyl-tRNA reductase: hemA (CU7111_0229).
Step 2: (S)-4-Amino-5-oxopentanoate => 5-Aminolevulinate. 5-Aminolevulinate <=> (S)-4-Amino-5-oxopentanoate (R02272, EC 5.4.3.8). Catalysed by glutamate-1-semialdehyde 2,1-aminomutase: hemL (CU7111_0237).
Step 3: 5-Aminolevulinate => Porphobilinogen. 2 5-Aminolevulinate <=> Porphobilinogen + 2 H2O (R00036, EC 4.2.1.24). Catalysed by porphobilinogen synthase: hemB (CU7111_0234).
Step 4: Porphobilinogen => Hydroxymethylbilane. 4 Porphobilinogen + H2O <=> Hydroxymethylbilane + 4 Ammonia (R00084, EC 2.5.1.61). Catalysed by hydroxymethylbilane synthase: hemC (CU7111_0230).
Step 5: Hydroxymethylbilane => Uroporphyrinogen III. Hydroxymethylbilane <=> Uroporphyrinogen III + H2O (R03165, EC 4.2.1.75). Catalysed by uroporphyrinogen III methyltransferase / synthase: hemD (CU7111_0231).
Step 6: Uroporphyrinogen III => Coproporphyrinogen III. Uroporphyrinogen III <=> Coproporphyrinogen III + 4 CO2 (R03197, EC 4.1.1.37). Catalysed by uroporphyrinogen decarboxylase: hemE (CU7111_0901).
Step 7: Coproporphyrinogen III => Coproporphyrin III. Coproporphyrinogen III + 3 Oxygen <=> Coproporphyrin III + 3 Hydrogen peroxide (R04178, EC 1.3.3.15). Catalysed by protoporphyrinogen/coproporphyrinogen III oxidase: hemG (CU7111_0902).
Step 8: Coproporphyrin III => Fe-coproporphyrin III. Fe-coproporphyrin III + 2 H+ <=> Coproporphyrin III + Fe2+ (R11329, EC 4.99.1.9). Catalysed by protoporphyrin/coproporphyrin ferrochelatase: CU7111_1818.
Step 9: Fe-coproporphyrin III => Heme. Fe-coproporphyrin III + 2 Hydrogen peroxide <=> Heme + 2 CO2 + 4 H2O (R11522, EC 1.3.98.5). Catalysed by hydrogen peroxide-dependent heme synthase: CU7111_0041.

## Heme biosynthesis, plants and bacteria, glutamate => heme (module M00121, partly present)
Step 1: L-Glutamate => L-Glutamyl-tRNA(Glu). tRNA(Glu) + L-Glutamate + ATP <=> L-Glutamyl-tRNA(Glu) + Diphosphate + AMP (R05578, EC 6.1.1.17). Catalysed by glutamyl-tRNA synthetase: gltX (CU7111_1852), gltS (CU7111_0755).
Step 2: L-Glutamyl-tRNA(Glu) => (S)-4-Amino-5-oxopentanoate. Reaction R04109 (hemA), as in step 1 of module M00926.
Step 3: (S)-4-Amino-5-oxopentanoate => 5-Aminolevulinate. Reaction R02272 (hemL), as in step 2 of module M00926.
Step 4: 5-Aminolevulinate => Porphobilinogen. Reaction R00036 (hemB), as in step 3 of module M00926.
Step 5: Porphobilinogen => Hydroxymethylbilane. Reaction R00084 (hemC), as in step 4 of module M00926.
Step 6: Hydroxymethylbilane => Uroporphyrinogen III. Reaction R03165 (hemD), as in step 5 of module M00926.
Step 7: Uroporphyrinogen III => Coproporphyrinogen III. Reaction R03197 (hemE), as in step 6 of module M00926.
Step 8: Coproporphyrinogen III => Protoporphyrinogen IX. Reaction R03220 or R06895. No gene is listed for this step.
Step 9: Protoporphyrinogen IX => Protoporphyrin. Protoporphyrinogen IX + 3 Oxygen <=> Protoporphyrin + 3 Hydrogen peroxide (R03222, EC 1.3.3.4). Catalysed by protoporphyrinogen/coproporphyrinogen III oxidase: hemG.
Step 10: Protoporphyrin => Heme. Protoporphyrin + Fe2+ <=> Heme + 2 H+ (R00310, EC 4.98.1.1). Catalysed by protoporphyrin/coproporphyrin ferrochelatase: CU7111_1818.

## Further reactions
- Uroporphyrinogen III => Precorrin 2. 2 S-Adenosyl-L-methionine + Uroporphyrinogen III <=> 2 S-Adenosyl-L-homocysteine + Precorrin 2 (R03194, EC 2.1.1.107). Catalysed by uroporphyrin-III C-methyltransferase: cobA (CU7111_0829); uroporphyrinogen III methyltransferase / synthase: hemD.
- Dimethylbenzimidazole => N1-(5-Phospho-alpha-D-ribosyl)-5,6-dimethylbenzimidazole. Nicotinate D-ribonucleotide + Dimethylbenzimidazole <=> Nicotinate + N1-(5-Phospho-alpha-D-ribosyl)-5,6-dimethylbenzimidazole + H+ (R04148, EC 2.4.2.21). Catalysed by nicotinate-nucleotide--dimethylbenzimidazole phosphoribosyltransferase: cobT (CU7111_1225).
- N1-(5-Phospho-alpha-D-ribosyl)-5,6-dimethylbenzimidazole => alpha-Ribazole. N1-(5-Phospho-alpha-D-ribosyl)-5,6-dimethylbenzimidazole + H2O <=> alpha-Ribazole + Orthophosphate (R04594, EC 3.1.3.73). Catalysed by ribonuclease H / adenosylcobalamin/alpha-ribazole phosphatase: rnhA (CU7111_1279).
- Uroporphyrinogen I => Coproporphyrinogen I. Uroporphyrinogen I <=> Coproporphyrinogen I + 4 CO2 (R04972, EC 4.1.1.37). Catalysed by uroporphyrinogen decarboxylase: hemE.
- Fe2+ => Fe3+. Oxygen + 4 Fe2+ + 4 H+ <=> 4 Fe3+ + 2 H2O (R00078, EC 1.16.3.1). Catalysed by multicopper oxidase: mco (CU7111_0104).
- Heme => Heme O. Heme + H2O + trans,trans-Farnesyl diphosphate <=> Heme O + Diphosphate (R07411, EC 2.5.1.141). Catalysed by heme o synthase: ctaB (CU7111_0983).
- Heme O => Heme A. Heme O + H2O + 2 Acceptor <=> Heme A + 2 Reduced acceptor (R07412, EC 1.17.99.9). Catalysed by heme a synthase: ctaA (CU7111_0985).
- Heme => Biliverdin + Fe2+. Heme + 6 Reduced ferredoxin + 3 Oxygen + 6 H+ <=> Biliverdin + Fe2+ + CO + 6 Oxidized ferredoxin + 3 H2O (R11579, EC 1.14.15.20). Catalysed by heme oxygenase (biliverdin-producing, ferredoxin): hmuO1 (CU7111_1238), hmuO2 (CU7111_1609).

## Modules complete in this genome
- Heme biosynthesis, bacteria, glutamyl-tRNA => coproporphyrin III => heme (M00926)
